Protein modification > phosphorylation > protein serine/threonine phosphatase superfamily > PPP Fe-Zn-dependent phosphatase families > PP2A-class  phosphatase complexes
Solanum tuberosum, MapMan bin assignment (PLAZA 5.0)

Identifier: 18.4.25.1.2
Parent bin: Protein modification > phosphorylation > protein serine/threonine phosphatase superfamily > PPP Fe-Zn-dependent phosphatase families
Child terms with annotated genes: Protein modification > phosphorylation > protein serine/threonine phosphatase superfamily > PPP Fe-Zn-dependent phosphatase families > PP2A-class  phosphatase complexes > scaffold component A (4); Protein modification > phosphorylation > protein serine/threonine phosphatase superfamily > PPP Fe-Zn-dependent phosphatase families > PP2A-class  phosphatase complexes > regulatory component B (3); Protein modification > phosphorylation > protein serine/threonine phosphatase superfamily > PPP Fe-Zn-dependent phosphatase families > PP2A-class  phosphatase complexes > regulatory component B1 (9); Protein modification > phosphorylation > protein serine/threonine phosphatase superfamily > PPP Fe-Zn-dependent phosphatase families > PP2A-class  phosphatase complexes > catalytic component C (5)

Protein modification > phosphorylation > protein serine/threonine phosphatase superfamily > PPP Fe-Zn-dependent phosphatase families > PP2A-class  phosphatase complexes > scaffold component A (4):
LOC102591082 LOC102597239 PGSC0003DMG402015876 PGSC0003DMG403015876

Protein modification > phosphorylation > protein serine/threonine phosphatase superfamily > PPP Fe-Zn-dependent phosphatase families > PP2A-class  phosphatase complexes > regulatory component B (3):
- LOC102591223 (serine/threonine protein phosphatase 2A 55 kDa regulatory subunit B)
- PGSC0003DMG400002506
- PGSC0003DMG400006741

Protein modification > phosphorylation > protein serine/threonine phosphatase superfamily > PPP Fe-Zn-dependent phosphatase families > PP2A-class  phosphatase complexes > regulatory component B1 (9):
LOC102601978 LOC102584164 LOC102600904 LOC102597891 LOC102605203 LOC102590822 LOC102588732 LOC102593611 PGSC0003DMG400003416

Protein modification > phosphorylation > protein serine/threonine phosphatase superfamily > PPP Fe-Zn-dependent phosphatase families > PP2A-class  phosphatase complexes > catalytic component C (5):
- LOC102604088 (serine/threonine-protein phosphatase PP2A catalytic subunit-like)
- LOC102586640 (serine/threonine-protein phosphatase PP2A-2 catalytic subunit-like)
- STPP2AC2B (phosphatase 2A catalytic subunit StPP2Ac2b)
- LOC102586030 (serine/threonine-protein phosphatase PP2A-2 catalytic subunit)
- LOC102590351 (serine/threonine-protein phosphatase PP2A-5 catalytic subunit)
